AMP biosynthesis via salvage pathway in Phreatobacter cathodiphilus

Class: Purine metabolism. Proteins placed by automatic annotation (unreviewed entries).

Sub-pathway: AMP from ADP
Step 1 of 1: adenylate kinase (EC 2.7.4.3). Genes: adk (C6569_06235, A0A2S0N937)
  AMP + ATP = 2 ADP [RHEA:12973]

Sub-pathway: AMP from adenine
Step 1 of 1: adenine phosphoribosyltransferase (EC 2.4.2.7). Genes: apt (C6569_11675, A0A2S0NBZ2)
  AMP + diphosphate = 5-phospho-alpha-D-ribose 1-diphosphate + adenine [RHEA:16609]
